Isopentenyl diphosphate biosynthesis via DXP pathway in Lachnoanaerobaculum orale

Class: Isoprenoid biosynthesis. Proteins placed by automatic annotation (unreviewed entries).

Sub-pathway: isopentenyl diphosphate from 1-deoxy-D-xylulose 5-phosphate
Step 1 of 6: 1-deoxy-D-xylulose-5-phosphate reductoisomerase (EC 1.1.1.267). Genes: dxr (EHW90_06215, A0A3P3Q5T0)
  2-C-methyl-D-erythritol 4-phosphate + NADP(+) = 1-deoxy-D-xylulose 5-phosphate + NADPH + H(+) [RHEA:13717]
Step 2 of 6: 2-C-methyl-D-erythritol 4-phosphate cytidylyltransferase (EC 2.7.7.60). Genes: ispD (EHW90_08005, A0A3P3Q6W9)
  2-C-methyl-D-erythritol 4-phosphate + CTP + H(+) = 4-CDP-2-C-methyl-D-erythritol + diphosphate [RHEA:13429]
Step 3 of 6: 4-(cytidine 5'-diphospho)-2-C-methyl-D-erythritol kinase (EC 2.7.1.148). Genes: ispE (EHW90_00690, A0A3P3Q303)
  4-CDP-2-C-methyl-D-erythritol + ATP = 4-CDP-2-C-methyl-D-erythritol 2-phosphate + ADP + H(+) [RHEA:18437]
Step 4 of 6: 2-C-methyl-D-erythritol 2,4-cyclodiphosphate synthase (EC 4.6.1.12). Genes: ispF (EHW90_08875, A0A3P3Q9M0)
  4-CDP-2-C-methyl-D-erythritol 2-phosphate = 2-C-methyl-D-erythritol 2,4-cyclic diphosphate + CMP [RHEA:23864]
Step 5 of 6: (E)-4-hydroxy-3-methylbut-2-enyl-diphosphate synthase (flavodoxin) (EC 1.17.7.3). Genes: ispG (EHW90_06205, A0A3P3Q8D4)
  (2E)-4-hydroxy-3-methylbut-2-enyl diphosphate + oxidized [flavodoxin] + H2O + 2 H(+) = 2-C-methyl-D-erythritol 2,4-cyclic diphosphate + reduced [flavodoxin] [RHEA:43604]
Step 6 of 6: 4-hydroxy-3-methylbut-2-enyl diphosphate reductase (EC 1.17.7.4). Genes: ispH (EHW90_04100, A0A3P3Q4Z1)
  dimethylallyl diphosphate + 2 oxidized [2Fe-2S]-[ferredoxin] + H2O = (2E)-4-hydroxy-3-methylbut-2-enyl diphosphate + 2 reduced [2Fe-2S]-[ferredoxin] + 2 H(+) [RHEA:24825]
  isopentenyl diphosphate + 2 oxidized [2Fe-2S]-[ferredoxin] + H2O = (2E)-4-hydroxy-3-methylbut-2-enyl diphosphate + 2 reduced [2Fe-2S]-[ferredoxin] + 2 H(+) [RHEA:24488]
